Organism: Zea mays
Source: MapMan bin assignment (MapMan store resource 537)

Genes assigned to this bin (4):
- LOC103627357 (fimbrin-5)
- LOC103627657 (fimbrin-4)
- LOC100382409 (Fimbrin-2)
- LOC100281499 (fimbrin 1)

MapMan bin: Cytoskeleton organisation > microfilament network > actin polymerisation > fimbrin actin-crosslinking factor
Identifier: 20.2.2.4
Parent bin: Cytoskeleton organisation > microfilament network > actin polymerisation
